Glycerophospholipid metabolism in Neptunomonas qingdaonensis

Class: Membrane lipid metabolism. Proteins placed by automatic annotation (unreviewed entries).

Member: glycerol-3-phosphate dehydrogenase [NAD(P)(+)] (EC 1.1.1.94); glycerol-3-phosphate dehydrogenase (NAD(+)) (EC 1.1.1.8). Genes: gpsA (SAMN05216175_109141, A0A1I2TDA3)
  sn-glycerol 3-phosphate + NAD(+) = dihydroxyacetone phosphate + NADH + H(+) [RHEA:11092]
  sn-glycerol 3-phosphate + NADP(+) = dihydroxyacetone phosphate + NADPH + H(+) [RHEA:11096]
